# Selenocompound metabolism - Microvirga thermotolerans
KEGG pathway mico00450
Organism: Microvirga thermotolerans (Prokaryotes > Bacteria > Alphaproteobacteria > Microvirga)
The steps and any description are KEGG's general ones. This genome's genes are matched to them by orthology.
Class: Metabolism > Metabolism of other amino acids

[Reactions]
L-Selenocysteine => L-Alanine + Hydrogen selenide. L-Selenocysteine + Reduced acceptor <=> Hydrogen selenide + L-Alanine + Acceptor (R03599, EC 4.4.1.16). Catalysed by cysteine desulfurase / selenocysteine lyase: sufS (GDR74_09080).
L-Selenocysteine => L-Selenocystathionine. O-Phosphorylhomoserine + L-Selenocysteine <=> L-Selenocystathionine + Orthophosphate (R04944, EC 2.5.1.48). Catalysed by cystathionine gamma-synthase: GDR74_17270.
L-Selenocystathionine => Selenohomocysteine. L-Selenocystathionine + H2O <=> Selenohomocysteine + Ammonia + Pyruvate (R04941, EC 4.4.1.13). Catalysed by cysteine-S-conjugate beta-lyase: metC (GDR74_10940).
Selenohomocysteine => L-Selenomethionine. Selenohomocysteine + 5-Methyltetrahydropteroyltri-L-glutamate <=> L-Selenomethionine + Tetrahydropteroyltri-L-glutamate (R09365, EC 2.1.1.13). Catalysed by 5-methyltetrahydrofolate--homocysteine methyltransferase: metH (GDR74_13455).
L-Selenomethionine => Methaneselenol. L-Selenomethionine + H2O <=> Methaneselenol + Ammonia + 2-Oxobutanoate (R04770, EC 4.4.1.11). Catalysed by methionine-gamma-lyase: GDR74_07940.
L-Selenomethionine => Selenomethionyl-tRNA(Met). ATP + L-Selenomethionine + tRNA(Met) <=> AMP + Diphosphate + Selenomethionyl-tRNA(Met) (R04773, EC 6.1.1.10). Catalysed by methionyl-tRNA synthetase: GDR74_12450, GDR74_09625.
L-Selenocysteine => L-Selenocystathionine. O-Succinyl-L-homoserine + L-Selenocysteine <=> L-Selenocystathionine + Succinate (R04946, EC 2.5.1.48). Catalysed by cystathionine gamma-synthase: GDR74_17270.
Selenite => Hydrogen selenide. Hydrogen selenide + 3 NADP+ + 3 H2O <=> Selenite + 3 NADPH + 5 H+ (R03596, EC 1.8.1.9). Catalysed by thioredoxin reductase (NADPH): trxB (GDR74_13925), GDR74_03000, GDR74_06550.
Methylselenic acid => Methaneselenol. 2 NADPH + 2 H+ + Methylselenic acid <=> 2 NADP+ + 2 H2O + Methaneselenol (R09372, EC 1.8.1.9). Catalysed by thioredoxin reductase (NADPH): trxB, GDR74_03000, GDR74_06550.
